A KEGG organism pathway
Organism: Nocardioides anomalus (Prokaryotes > Bacteria > Actinomycetota > Nocardioides)
Derived from the reference map by orthology, which does not show that the pathway is active here.
Only part of this genome's gene assignments is listed here.

## Interactions and regulation (reference wiring, genes placed by orthology)
- fliN inhibits G5V58_07340 [cheY] by dephosphorylation.
- G5V58_07340 [cheY] acts indirectly on the complex of fliN + G5V58_06440 [fliM] + fliG.
- D-Ribose activates G5V58_04370 [rbsB].

## Genes
- fliG (G5V58_06500): flagellar motor switch protein FliG [K02410]
- G5V58_06440: flagellar motor switch protein FliM [K02416]
- fliN (G5V58_06435): flagellar motor switch protein FliN [K02417]
- G5V58_07340: response regulator transcription factor [K03413]
- G5V58_04370: substrate-binding domain-containing protein [K10439]

This pathway is Bacterial chemotaxis - Nocardioides anomalus.
KEGG pathway nano02030
Class: Cellular Processes > Cell motility

Chemotaxis is the process by which cells sense chemical gradients in their environment and then move towards more favorable conditions. In chemotaxis, events at the receptors control autophosphorylation of the CheA histidine kinase, and the phosphohistidine is the substrate for the response regulator CheY, which catalyzes the transfer of the phosphoryl group to a conserved aspartate. The resulting CheY-P can interact with the switch mechanism in the motor. This interaction causes a change in behavior, such as in direction or speed of rotation of flagella.
